# C5-Branched dibasic acid metabolism - Prunus dulcis (almond)
KEGG pathway pdul00660
Organism: Prunus dulcis (almond) (Eukaryotes > Plants > Eudicots > Rose family)
The steps and any description are KEGG's general ones. This genome's genes are matched to them by orthology.
Only part of this genome's gene assignments is listed here.
Class: Metabolism > Carbohydrate metabolism

## Isoleucine biosynthesis, pyruvate => 2-oxobutanoate (module M00535, partly present)
1. Pyruvate => (R)-2-Methylmalate. Reaction R07399.
2. (R)-2-Methylmalate <=> 2-Methylmaleate. (R)-2-Methylmalate <=> 2-Methylmaleate + H2O (R03896, EC 4.2.1.35). Catalysed by 3-isopropylmalate/(R)-2-methylmalate dehydratase large subunit: 117637316; 3-isopropylmalate/(R)-2-methylmalate dehydratase small subunit: 117629388.
3. 2-Methylmaleate <=> D-erythro-3-Methylmalate. 2-Methylmaleate + H2O <=> D-erythro-3-Methylmalate (R03898, EC 4.2.1.35). Catalysed by 3-isopropylmalate/(R)-2-methylmalate dehydratase large subunit: 117637316; 3-isopropylmalate/(R)-2-methylmalate dehydratase small subunit: 117629388.
4. D-erythro-3-Methylmalate <=> 2-Oxobutanoate. 2-Oxobutanoate + CO2 + NADH + H+ <=> D-erythro-3-Methylmalate + NAD+ (R00994, EC 1.1.1.85). Catalysed by 3-isopropylmalate dehydrogenase: 117622504.

## Further reactions
* Pyruvate => (S)-2-Acetolactate. (S)-2-Acetolactate + CO2 <=> 2 Pyruvate (R00226, EC 2.2.1.6). Catalysed by acetolactate synthase I/II/III large subunit: 117627614, 117636727; acetolactate synthase I/III small subunit: 117624398, 117633965.
